Organism: Marilutibacter alkalisoli. Proteins placed by automatic annotation (unreviewed entries).

Sub-pathway: IMP from 5-formamido-1-(5-phospho-D-ribosyl)imidazole-4-carboxamide
Step 1 of 1: IMP cyclohydrolase (EC 3.5.4.10); phosphoribosylaminoimidazolecarboxamide formyltransferase (EC 2.1.2.3). Genes: purH (FKV23_02305, A0A514BWB5)
  IMP + H2O = 5-formamido-1-(5-phospho-D-ribosyl)imidazole-4-carboxamide [RHEA:18445]
  (6R)-10-formyltetrahydrofolate + 5-amino-1-(5-phospho-beta-D-ribosyl)imidazole-4-carboxamide = 5-formamido-1-(5-phospho-D-ribosyl)imidazole-4-carboxamide + (6S)-5,6,7,8-tetrahydrofolate [RHEA:22192]

Sub-pathway: N(1)-(5-phospho-D-ribosyl)glycinamide from 5-phospho-alpha-D-ribose 1-diphosphate
Step 1 of 2: amidophosphoribosyltransferase (EC 2.4.2.14). Genes: purF (FKV23_05060, A0A514BR94)
  5-phospho-beta-D-ribosylamine + L-glutamate + diphosphate = 5-phospho-alpha-D-ribose 1-diphosphate + L-glutamine + H2O [RHEA:14905]
Step 2 of 2: phosphoribosylamine--glycine ligase (EC 6.3.4.13). Genes: purD (FKV23_02290, A0A514BPV0)
  5-phospho-beta-D-ribosylamine + glycine + ATP = N(1)-(5-phospho-beta-D-ribosyl)glycinamide + ADP + phosphate + H(+) [RHEA:17453]

Sub-pathway: N(2)-formyl-N(1)-(5-phospho-D-ribosyl)glycinamide from N(1)-(5-phospho-D-ribosyl)glycinamide (10-formyl THF route)
Step 1 of 1: phosphoribosylglycinamide formyltransferase 1 (EC 2.1.2.2). Genes: purN (FKV23_03955, A0A514BPS7)
  N(1)-(5-phospho-beta-D-ribosyl)glycinamide + (6R)-10-formyltetrahydrofolate = N(2)-formyl-N(1)-(5-phospho-beta-D-ribosyl)glycinamide + (6S)-5,6,7,8-tetrahydrofolate + H(+) [RHEA:15053]

Sub-pathway: N(2)-formyl-N(1)-(5-phospho-D-ribosyl)glycinamide from N(1)-(5-phospho-D-ribosyl)glycinamide (formate route)
Step 1 of 1: phosphoribosylglycinamide formyltransferase 2 (EC 6.3.1.21). Genes: purT (FKV23_05890, A0A514BQP2)
  N(1)-(5-phospho-beta-D-ribosyl)glycinamide + formate + ATP = N(2)-formyl-N(1)-(5-phospho-beta-D-ribosyl)glycinamide + ADP + phosphate + H(+) [RHEA:24829]

Sub-pathway: 5-amino-1-(5-phospho-D-ribosyl)imidazole from N(2)-formyl-N(1)-(5-phospho-D-ribosyl)glycinamide
Step 1 of 2: phosphoribosylformylglycinamidine synthase (EC 6.3.5.3). Genes: purL (FKV23_13580, A0A514BWV4)
  N(2)-formyl-N(1)-(5-phospho-beta-D-ribosyl)glycinamide + L-glutamine + ATP + H2O = 2-formamido-N(1)-(5-O-phospho-beta-D-ribosyl)acetamidine + L-glutamate + ADP + phosphate + H(+) [RHEA:17129]
Step 2 of 2: phosphoribosylformylglycinamidine cyclo-ligase (EC 6.3.3.1). Genes: purM (FKV23_03960, A0A514BPN2)
  2-formamido-N(1)-(5-O-phospho-beta-D-ribosyl)acetamidine + ATP = 5-amino-1-(5-phospho-beta-D-ribosyl)imidazole + ADP + phosphate + H(+) [RHEA:23032]

Sub-pathway: 5-amino-1-(5-phospho-D-ribosyl)imidazole-4-carboxylate from 5-amino-1-(5-phospho-D-ribosyl)imidazole (N5-CAIR route)
Step 1 of 2: 5-(carboxyamino)imidazole ribonucleotide synthase (EC 6.3.4.18). Genes: purK (FKV23_04400, A0A514BPV3)
  5-amino-1-(5-phospho-beta-D-ribosyl)imidazole + hydrogencarbonate + ATP = 5-carboxyamino-1-(5-phospho-D-ribosyl)imidazole + ADP + phosphate + 2 H(+) [RHEA:19317]
Step 2 of 2: 5-(carboxyamino)imidazole ribonucleotide mutase (EC 5.4.99.18). Genes: purE (FKV23_04395, A0A514BPX1)
  5-carboxyamino-1-(5-phospho-D-ribosyl)imidazole + H(+) = 5-amino-1-(5-phospho-D-ribosyl)imidazole-4-carboxylate [RHEA:13193]

Sub-pathway: 5-amino-1-(5-phospho-D-ribosyl)imidazole-4-carboxamide from 5-amino-1-(5-phospho-D-ribosyl)imidazole-4-carboxylate
Step 1 of 2: phosphoribosylaminoimidazolesuccinocarboxamide synthase (EC 6.3.2.6). Genes: purC (FKV23_13975, A0A514BUJ2)
  5-amino-1-(5-phospho-D-ribosyl)imidazole-4-carboxylate + L-aspartate + ATP = (2S)-2-[5-amino-1-(5-phospho-beta-D-ribosyl)imidazole-4-carboxamido]succinate + ADP + phosphate + 2 H(+) [RHEA:22628]
Step 2 of 2: adenylosuccinate lyase (EC 4.3.2.2). Genes: purB (FKV23_07395, A0A514BWL4)
  N(6)-(1,2-dicarboxyethyl)-AMP = fumarate + AMP [RHEA:16853]
  (2S)-2-[5-amino-1-(5-phospho-beta-D-ribosyl)imidazole-4-carboxamido]succinate = 5-amino-1-(5-phospho-beta-D-ribosyl)imidazole-4-carboxamide + fumarate [RHEA:23920]

Pathway: IMP biosynthesis via de novo pathway (purine metabolism) in Marilutibacter alkalisoli.
